Organism: Rugamonas aquatica. Proteins placed by automatic annotation (unreviewed entries).

Member: tRNA (guanine(46)-N(7))-methyltransferase (EC 2.1.1.33). Genes: trmB (GEV02_24010, A0A6A7N8M6)
  guanosine(46) in tRNA + S-adenosyl-L-methionine = N(7)-methylguanosine(46) in tRNA + S-adenosyl-L-homocysteine [RHEA:42708]

Pathway: N(7)-methylguanine-tRNA biosynthesis (trna modification) in Rugamonas aquatica.
